Organism: Manihot esculenta
Source: PlantRegMap (part 3 of 3)
Method: promoter scan with the factor's binding motif, no further support

Genes with the motif in their promoter, continued:
Manes.12G131000, Manes.12G131100, Manes.12G131800, Manes.12G133200, Manes.12G133300, Manes.12G133500, Manes.12G134400, Manes.12G134800, Manes.12G135000, Manes.12G136400, Manes.12G138300, Manes.12G138600, Manes.12G138800, Manes.12G138900, Manes.12G140800, Manes.12G141100, Manes.12G141900, Manes.12G142000, Manes.12G142900, Manes.12G143500, Manes.12G144400, Manes.12G146200, Manes.12G146500, Manes.12G147300, Manes.12G148000,
Manes.12G149300, Manes.12G149500, Manes.12G152200, Manes.12G153700, Manes.12G154400, Manes.12G154600, Manes.12G155300, Manes.12G156100, Manes.12G156400, Manes.12G156500, Manes.12G157200, Manes.12G157800, Manes.12G158500, Manes.12G159400, Manes.13G000100, Manes.13G003300, Manes.13G004500, Manes.13G005500, Manes.13G006200, Manes.13G006800, Manes.13G008600, Manes.13G009100, Manes.13G009500, Manes.13G009600, Manes.13G009800,
Manes.13G009900, Manes.13G011200, Manes.13G012600, Manes.13G013700, Manes.13G013800, Manes.13G015200, Manes.13G016400, Manes.13G017200, Manes.13G017500, Manes.13G019300, Manes.13G019700, Manes.13G019800, Manes.13G020900, Manes.13G022000, Manes.13G023200, Manes.13G023800, Manes.13G024300, Manes.13G024600, Manes.13G024700, Manes.13G024800, Manes.13G024900, Manes.13G025000, Manes.13G025400, Manes.13G027300, Manes.13G027500,
Manes.13G028000, Manes.13G029100, Manes.13G029600, Manes.13G032300, Manes.13G033200, Manes.13G034500, Manes.13G036800, Manes.13G037900, Manes.13G038100, Manes.13G038400, Manes.13G038500, Manes.13G039100, Manes.13G042300, Manes.13G043500, Manes.13G043700, Manes.13G046800, Manes.13G047500, Manes.13G047900, Manes.13G049100, Manes.13G049600, Manes.13G049900, Manes.13G050300, Manes.13G052500, Manes.13G053200, Manes.13G053600,
Manes.13G054300, Manes.13G055100, Manes.13G058500, Manes.13G059400, Manes.13G060700, Manes.13G061100, Manes.13G061200, Manes.13G063400, Manes.13G063700, Manes.13G065800, Manes.13G066800, Manes.13G067900, Manes.13G068900, Manes.13G069100, Manes.13G069600, Manes.13G070200, Manes.13G070300, Manes.13G070800, Manes.13G071800, Manes.13G072000, Manes.13G075400, Manes.13G075700, Manes.13G076000, Manes.13G077600, Manes.13G078100,
Manes.13G078700, Manes.13G079400, Manes.13G079900, Manes.13G081200, Manes.13G081400, Manes.13G081600, Manes.13G081700, Manes.13G081800, Manes.13G083600, Manes.13G084900, Manes.13G085700, Manes.13G086200, Manes.13G086500, Manes.13G087800, Manes.13G089000, Manes.13G090200, Manes.13G090900, Manes.13G091100, Manes.13G094100, Manes.13G094400, Manes.13G094800, Manes.13G095000, Manes.13G095200, Manes.13G096900, Manes.13G098600,
Manes.13G098700, Manes.13G099600, Manes.13G099900, Manes.13G100900, Manes.13G101100, Manes.13G101200, Manes.13G101700, Manes.13G102000, Manes.13G103500, Manes.13G104200, Manes.13G104500, Manes.13G105100, Manes.13G105400, Manes.13G105500, Manes.13G108200, Manes.13G108400, Manes.13G108600, Manes.13G110100, Manes.13G110900, Manes.13G111800, Manes.13G111900, Manes.13G113400, Manes.13G114800, Manes.13G115500, Manes.13G117200,
Manes.13G119200, Manes.13G119500, Manes.13G120500, Manes.13G120800, Manes.13G122600, Manes.13G125100, Manes.13G127000, Manes.13G127300, Manes.13G129200, Manes.13G132500, Manes.13G134500, Manes.13G135200, Manes.13G135500, Manes.13G135600, Manes.13G137100, Manes.13G138100, Manes.13G139000, Manes.13G140700, Manes.13G141000, Manes.13G142400, Manes.13G145500, Manes.13G146400, Manes.13G147000, Manes.13G147400, Manes.13G147500,
Manes.13G147700, Manes.13G147800, Manes.13G148100, Manes.13G148300, Manes.13G148400, Manes.13G150400, Manes.13G151100, Manes.13G152500, Manes.13G153500, Manes.13G154400, Manes.13G154700, Manes.14G000800, Manes.14G001300, Manes.14G002800, Manes.14G002900, Manes.14G004700, Manes.14G005000, Manes.14G005400, Manes.14G007200, Manes.14G007800, Manes.14G008300, Manes.14G008400, Manes.14G009200, Manes.14G009400, Manes.14G009700,
Manes.14G012000, Manes.14G013900, Manes.14G014000, Manes.14G015900, Manes.14G016100, Manes.14G017100, Manes.14G017400, Manes.14G019200, Manes.14G020800, Manes.14G021300, Manes.14G021500, Manes.14G027500, Manes.14G028000, Manes.14G031800, Manes.14G033200, Manes.14G033500, Manes.14G034300, Manes.14G035100, Manes.14G036500, Manes.14G039800, Manes.14G040300, Manes.14G040500, Manes.14G040600, Manes.14G040700, Manes.14G041300,
Manes.14G042300, Manes.14G043700, Manes.14G045300, Manes.14G045600, Manes.14G045900, Manes.14G046900, Manes.14G047000, Manes.14G047400, Manes.14G048200, Manes.14G051400, Manes.14G051800, Manes.14G054100, Manes.14G054300, Manes.14G058000, Manes.14G058400, Manes.14G059500, Manes.14G059700, Manes.14G059900, Manes.14G061600, Manes.14G061800, Manes.14G062500, Manes.14G063100, Manes.14G063600, Manes.14G063900, Manes.14G064000,
Manes.14G064600, Manes.14G064700, Manes.14G065600, Manes.14G067400, Manes.14G067500, Manes.14G067700, Manes.14G069000, Manes.14G070400, Manes.14G071200, Manes.14G071800, Manes.14G072100, Manes.14G073200, Manes.14G073600, Manes.14G075000, Manes.14G075400, Manes.14G078500, Manes.14G080500, Manes.14G081800, Manes.14G081900, Manes.14G082000, Manes.14G082300, Manes.14G084300, Manes.14G084500, Manes.14G086000, Manes.14G086200,
Manes.14G087600, Manes.14G088200, Manes.14G088900, Manes.14G090100, Manes.14G090200, Manes.14G090300, Manes.14G091600, Manes.14G092500, Manes.14G092900, Manes.14G093500, Manes.14G093600, Manes.14G095100, Manes.14G095700, Manes.14G097200, Manes.14G098800, Manes.14G100100, Manes.14G100900, Manes.14G101600, Manes.14G102300, Manes.14G102500, Manes.14G102700, Manes.14G103500, Manes.14G104800, Manes.14G105600, Manes.14G107200,
Manes.14G107300, Manes.14G107400, Manes.14G107500, Manes.14G110200, Manes.14G112800, Manes.14G113500, Manes.14G114300, Manes.14G114400, Manes.14G114800, Manes.14G115200, Manes.14G115400, Manes.14G116800, Manes.14G117200, Manes.14G117600, Manes.14G118300, Manes.14G119600, Manes.14G121100, Manes.14G121400, Manes.14G122800, Manes.14G123700, Manes.14G124300, Manes.14G124500, Manes.14G124800, Manes.14G124900, Manes.14G125100,
Manes.14G127300, Manes.14G127700, Manes.14G128000, Manes.14G129300, Manes.14G130500, Manes.14G133800, Manes.14G134600, Manes.14G135100, Manes.14G135200, Manes.14G135600, Manes.14G135900, Manes.14G139100, Manes.14G139700, Manes.14G139900, Manes.14G141000, Manes.14G141200, Manes.14G141700, Manes.14G142900, Manes.14G143100, Manes.14G143200, Manes.14G145500, Manes.14G146800, Manes.14G147500, Manes.14G147800, Manes.14G151600,
Manes.14G151800, Manes.14G153100, Manes.14G153500, Manes.14G155600, Manes.14G157000, Manes.14G159000, Manes.14G159800, Manes.14G162200, Manes.14G162500, Manes.14G162700, Manes.14G162800, Manes.14G163900, Manes.14G164300, Manes.14G164700, Manes.14G165300, Manes.14G167800, Manes.14G168500, Manes.14G169800, Manes.14G170200, Manes.14G171100, Manes.14G172600, Manes.14G173200, Manes.14G174400, Manes.14G174600, Manes.15G000100,
Manes.15G000300, Manes.15G001000, Manes.15G001200, Manes.15G001500, Manes.15G002600, Manes.15G002800, Manes.15G003400, Manes.15G005000, Manes.15G006100, Manes.15G006600, Manes.15G006700, Manes.15G007200, Manes.15G007300, Manes.15G007700, Manes.15G008500, Manes.15G008700, Manes.15G009000, Manes.15G009400, Manes.15G010300, Manes.15G011000, Manes.15G012300, Manes.15G012900, Manes.15G013100, Manes.15G013800, Manes.15G015100,
Manes.15G017100, Manes.15G017700, Manes.15G018800, Manes.15G019100, Manes.15G019500, Manes.15G019800, Manes.15G020700, Manes.15G021800, Manes.15G022200, Manes.15G023900, Manes.15G026600, Manes.15G027400, Manes.15G029700, Manes.15G029800, Manes.15G030900, Manes.15G031000, Manes.15G031700, Manes.15G032300, Manes.15G033300, Manes.15G033500, Manes.15G033600, Manes.15G034300, Manes.15G036400, Manes.15G037400, Manes.15G037800,
Manes.15G038000, Manes.15G038500, Manes.15G039400, Manes.15G040300, Manes.15G041800, Manes.15G042400, Manes.15G043100, Manes.15G043600, Manes.15G043900, Manes.15G044100, Manes.15G045800, Manes.15G045900, Manes.15G046100, Manes.15G047700, Manes.15G048400, Manes.15G049300, Manes.15G049500, Manes.15G050600, Manes.15G052400, Manes.15G053000, Manes.15G055400, Manes.15G056400, Manes.15G057000, Manes.15G057800, Manes.15G059200,
Manes.15G059700, Manes.15G059900, Manes.15G060000, Manes.15G060300, Manes.15G060400, Manes.15G060700, Manes.15G061300, Manes.15G064400, Manes.15G065200, Manes.15G065700, Manes.15G066100, Manes.15G066800, Manes.15G067000, Manes.15G067700, Manes.15G068200, Manes.15G068600, Manes.15G070200, Manes.15G070500, Manes.15G070600, Manes.15G071000, Manes.15G072900, Manes.15G073700, Manes.15G075500, Manes.15G075700, Manes.15G076700,
Manes.15G076900, Manes.15G077600, Manes.15G078900, Manes.15G079100, Manes.15G079700, Manes.15G081100, Manes.15G081400, Manes.15G082500, Manes.15G087200, Manes.15G089000, Manes.15G091100, Manes.15G091400, Manes.15G093600, Manes.15G094200, Manes.15G094300, Manes.15G094900, Manes.15G095100, Manes.15G095400, Manes.15G095700, Manes.15G096300, Manes.15G097900, Manes.15G098000, Manes.15G098100, Manes.15G098900, Manes.15G100500,
Manes.15G100600, Manes.15G102200, Manes.15G103000, Manes.15G104900, Manes.15G105600, Manes.15G106500, Manes.15G108000, Manes.15G108100, Manes.15G108200, Manes.15G108900, Manes.15G109300, Manes.15G110000, Manes.15G110300, Manes.15G110500, Manes.15G111500, Manes.15G111700, Manes.15G112000, Manes.15G112600, Manes.15G115300, Manes.15G116100, Manes.15G117300, Manes.15G118300, Manes.15G119700, Manes.15G119800, Manes.15G120000,
Manes.15G121100, Manes.15G121600, Manes.15G122400, Manes.15G123700, Manes.15G123800, Manes.15G124600, Manes.15G125100, Manes.15G125400, Manes.15G126000, Manes.15G126500, Manes.15G126600, Manes.15G127900, Manes.15G128900, Manes.15G130500, Manes.15G132200, Manes.15G132400, Manes.15G132600, Manes.15G133400, Manes.15G134700, Manes.15G135500, Manes.15G138300, Manes.15G139300, Manes.15G139700, Manes.15G140800, Manes.15G141100,
Manes.15G141400, Manes.15G143200, Manes.15G143800, Manes.15G144400, Manes.15G144500, Manes.15G144900, Manes.15G145000, Manes.15G147700, Manes.15G149000, Manes.15G149900, Manes.15G150800, Manes.15G151200, Manes.15G151300, Manes.15G151600, Manes.15G152300, Manes.15G152400, Manes.15G152600, Manes.15G152700, Manes.15G153500, Manes.15G155300, Manes.15G155800, Manes.15G156000, Manes.15G156300, Manes.15G157900, Manes.15G159000,
Manes.15G159100, Manes.15G159400, Manes.15G162500, Manes.15G162700, Manes.15G163800, Manes.15G164000, Manes.15G164900, Manes.15G165900, Manes.15G166800, Manes.15G167000, Manes.15G167600, Manes.15G168100, Manes.15G170200, Manes.15G170600, Manes.15G170900, Manes.15G171600, Manes.15G172000, Manes.15G172200, Manes.15G172900, Manes.15G173300, Manes.15G174100, Manes.15G174500, Manes.15G175000, Manes.15G177400, Manes.15G177600,
Manes.15G178500, Manes.15G179500, Manes.15G179800, Manes.15G181800, Manes.15G183300, Manes.15G185400, Manes.15G186500, Manes.15G187700, Manes.15G189000, Manes.15G189200, Manes.15G190600, Manes.15G190700, Manes.15G191100, Manes.16G001600, Manes.16G001800, Manes.16G002300, Manes.16G003200, Manes.16G004300, Manes.16G005500, Manes.16G013100, Manes.16G013700, Manes.16G014000, Manes.16G014300, Manes.16G014600, Manes.16G015500,
Manes.16G017300, Manes.16G020600, Manes.16G021200, Manes.16G024300, Manes.16G025200, Manes.16G025500, Manes.16G025800, Manes.16G026400, Manes.16G027000, Manes.16G027100, Manes.16G028200, Manes.16G028700, Manes.16G028800, Manes.16G029900, Manes.16G031000, Manes.16G031900, Manes.16G032400, Manes.16G034600, Manes.16G036400, Manes.16G037800, Manes.16G039400, Manes.16G039800, Manes.16G040000, Manes.16G040200, Manes.16G040400,
Manes.16G041000, Manes.16G041700, Manes.16G043400, Manes.16G043700, Manes.16G043800, Manes.16G044900, Manes.16G045400, Manes.16G046600, Manes.16G049300, Manes.16G049500, Manes.16G049900, Manes.16G050000, Manes.16G050100, Manes.16G050200, Manes.16G050500, Manes.16G050900, Manes.16G051100, Manes.16G051900, Manes.16G053700, Manes.16G057500, Manes.16G059400, Manes.16G060200, Manes.16G060400, Manes.16G060700, Manes.16G062100,
Manes.16G062400, Manes.16G062700, Manes.16G063900, Manes.16G066400, Manes.16G067000, Manes.16G067600, Manes.16G069000, Manes.16G071100, Manes.16G072300, Manes.16G074300, Manes.16G075800, Manes.16G077700, Manes.16G078800, Manes.16G080300, Manes.16G080400, Manes.16G081000, Manes.16G081300, Manes.16G081400, Manes.16G082200, Manes.16G083000, Manes.16G083800, Manes.16G084600, Manes.16G084700, Manes.16G086000, Manes.16G086300,
Manes.16G088000, Manes.16G089100, Manes.16G090400, Manes.16G090700, Manes.16G090900, Manes.16G091100, Manes.16G091600, Manes.16G092400, Manes.16G092800, Manes.16G093200, Manes.16G093400, Manes.16G094100, Manes.16G094400, Manes.16G094500, Manes.16G094700, Manes.16G095400, Manes.16G095500, Manes.16G096300, Manes.16G096900, Manes.16G097400, Manes.16G097500, Manes.16G097900, Manes.16G098000, Manes.16G098100, Manes.16G098600,
Manes.16G098800, Manes.16G100100, Manes.16G100400, Manes.16G100700, Manes.16G101000, Manes.16G101100, Manes.16G101500, Manes.16G102200, Manes.16G103200, Manes.16G103800, Manes.16G104100, Manes.16G104900, Manes.16G105100, Manes.16G105500, Manes.16G106400, Manes.16G107000, Manes.16G107300, Manes.16G107400, Manes.16G107500, Manes.16G108100, Manes.16G109400, Manes.16G109800, Manes.16G110500, Manes.16G110600, Manes.16G110900,
Manes.16G111000, Manes.16G111900, Manes.16G112100, Manes.16G112500, Manes.16G112700, Manes.16G112800, Manes.16G113100, Manes.16G113700, Manes.16G113800, Manes.16G113900, Manes.16G114200, Manes.16G114400, Manes.16G114900, Manes.16G115000, Manes.16G115600, Manes.16G115700, Manes.16G115800, Manes.16G116400, Manes.16G117000, Manes.16G117800, Manes.16G118200, Manes.16G118300, Manes.16G118500, Manes.16G119100, Manes.16G122400,
Manes.16G123100, Manes.16G124600, Manes.16G124800, Manes.16G125800, Manes.16G126000, Manes.16G126700, Manes.16G130400, Manes.16G130700, Manes.16G131700, Manes.16G131800, Manes.16G132900, Manes.16G134300, Manes.16G134600, Manes.16G134800, Manes.16G136600, Manes.16G137000, Manes.16G137200, Manes.16G137700, Manes.16G137900, Manes.17G000800, Manes.17G000900, Manes.17G001700, Manes.17G001800, Manes.17G002000, Manes.17G002400,
Manes.17G004100, Manes.17G004200, Manes.17G005100, Manes.17G005700, Manes.17G005800, Manes.17G006400, Manes.17G006700, Manes.17G007500, Manes.17G007700, Manes.17G010700, Manes.17G011200, Manes.17G011600, Manes.17G013800, Manes.17G014900, Manes.17G017400, Manes.17G019000, Manes.17G019100, Manes.17G020800, Manes.17G020900, Manes.17G021800, Manes.17G023100, Manes.17G023800, Manes.17G025600, Manes.17G026000, Manes.17G026400,
Manes.17G026700, Manes.17G027100, Manes.17G028600, Manes.17G028900, Manes.17G031000, Manes.17G033300, Manes.17G034400, Manes.17G034600, Manes.17G035100, Manes.17G035200, Manes.17G035500, Manes.17G037600, Manes.17G039500, Manes.17G039600, Manes.17G040000, Manes.17G040200, Manes.17G040300, Manes.17G041000, Manes.17G042300, Manes.17G042500, Manes.17G043000, Manes.17G045700, Manes.17G046400, Manes.17G046500, Manes.17G047400,
Manes.17G048200, Manes.17G048400, Manes.17G050400, Manes.17G050700, Manes.17G052800, Manes.17G052900, Manes.17G053000, Manes.17G053900, Manes.17G056200, Manes.17G056700, Manes.17G058800, Manes.17G060800, Manes.17G063900, Manes.17G064000, Manes.17G064700, Manes.17G065000, Manes.17G065400, Manes.17G066100, Manes.17G066200, Manes.17G066300, Manes.17G068000, Manes.17G068100, Manes.17G070100, Manes.17G070200, Manes.17G073300,
Manes.17G073800, Manes.17G075700, Manes.17G076500, Manes.17G076600, Manes.17G076700, Manes.17G076800, Manes.17G076900, Manes.17G077400, Manes.17G080000, Manes.17G082100, Manes.17G083300, Manes.17G085300, Manes.17G085700, Manes.17G085800, Manes.17G086400, Manes.17G087300, Manes.17G088500, Manes.17G090100, Manes.17G091800, Manes.17G092600, Manes.17G092800, Manes.17G093200, Manes.17G093800, Manes.17G093900, Manes.17G094600,
Manes.17G095100, Manes.17G095400, Manes.17G096100, Manes.17G097100, Manes.17G097400, Manes.17G097700, Manes.17G097800, Manes.17G098700, Manes.17G100500, Manes.17G103300, Manes.17G105900, Manes.17G111600, Manes.17G113100, Manes.17G113300, Manes.17G114400, Manes.17G115900, Manes.17G116500, Manes.17G117100, Manes.17G118900, Manes.17G119500, Manes.17G120000, Manes.17G120100, Manes.17G120600, Manes.17G122500, Manes.17G123100,
Manes.17G123500, Manes.17G123600, Manes.17G124300, Manes.18G000800, Manes.18G002000, Manes.18G002100, Manes.18G002700, Manes.18G002900, Manes.18G003000, Manes.18G005000, Manes.18G007200, Manes.18G008700, Manes.18G009000, Manes.18G009400, Manes.18G010600, Manes.18G013800, Manes.18G014800, Manes.18G015600, Manes.18G016700, Manes.18G017300, Manes.18G021600, Manes.18G022500, Manes.18G024200, Manes.18G024400, Manes.18G024900,
Manes.18G025100, Manes.18G025900, Manes.18G026200, Manes.18G026600, Manes.18G026800, Manes.18G027000, Manes.18G030500, Manes.18G032200, Manes.18G034600, Manes.18G035300, Manes.18G035400, Manes.18G036400, Manes.18G037000, Manes.18G037600, Manes.18G038500, Manes.18G039200, Manes.18G039600, Manes.18G039900, Manes.18G040700, Manes.18G041100, Manes.18G041400, Manes.18G041600, Manes.18G042100, Manes.18G042400, Manes.18G043200,
Manes.18G043600, Manes.18G044400, Manes.18G044600, Manes.18G044800, Manes.18G045400, Manes.18G045600, Manes.18G046200, Manes.18G048600, Manes.18G049100, Manes.18G049600, Manes.18G050000, Manes.18G051600, Manes.18G054200, Manes.18G055700, Manes.18G056300, Manes.18G056400, Manes.18G056500, Manes.18G058000, Manes.18G058200, Manes.18G058400, Manes.18G060100, Manes.18G060400, Manes.18G060800, Manes.18G061400, Manes.18G062600,
Manes.18G062900, Manes.18G063600, Manes.18G063700, Manes.18G064800, Manes.18G065100, Manes.18G065500, Manes.18G065700, Manes.18G066300, Manes.18G066400, Manes.18G066800, Manes.18G067100, Manes.18G067200, Manes.18G068100, Manes.18G068700, Manes.18G069100, Manes.18G070200, Manes.18G070300, Manes.18G070600, Manes.18G071200, Manes.18G071600, Manes.18G071900, Manes.18G072700, Manes.18G073600, Manes.18G073800, Manes.18G074600,
Manes.18G074800, Manes.18G075700, Manes.18G075900, Manes.18G076900, Manes.18G077100, Manes.18G077200, Manes.18G077700, Manes.18G079100, Manes.18G080000, Manes.18G080200, Manes.18G081900, Manes.18G082300, Manes.18G083500, Manes.18G085500, Manes.18G086000, Manes.18G086200, Manes.18G089400, Manes.18G089600, Manes.18G090600, Manes.18G090800, Manes.18G092000, Manes.18G092400, Manes.18G093300, Manes.18G094200, Manes.18G095700,
Manes.18G098300, Manes.18G098500, Manes.18G098600, Manes.18G098700, Manes.18G100500, Manes.18G100800, Manes.18G101300, Manes.18G101500, Manes.18G103500, Manes.18G103700, Manes.18G104800, Manes.18G105100, Manes.18G106800, Manes.18G107200, Manes.18G107700, Manes.18G108100, Manes.18G109500, Manes.18G110800, Manes.18G111800, Manes.18G112300, Manes.18G113400, Manes.18G113800, Manes.18G114000, Manes.18G116500, Manes.18G118000,
Manes.18G118900, Manes.18G119100, Manes.18G119200, Manes.18G119600, Manes.18G120700, Manes.18G121000, Manes.18G121500, Manes.18G121900, Manes.18G122100, Manes.18G123200, Manes.18G124900, Manes.18G126800, Manes.18G126900, Manes.18G127000, Manes.18G127400, Manes.18G127500, Manes.18G129000, Manes.18G138500, Manes.18G139200, Manes.18G139700, Manes.18G141800, Manes.18G142000, Manes.18G144300, Manes.18G146400, Manes.S000600,
Manes.S003100, Manes.S003800, Manes.S008300, Manes.S008600, Manes.S010500, Manes.S015400, Manes.S016200, Manes.S016300, Manes.S016700, Manes.S017000, Manes.S017100, Manes.S017400, Manes.S020000, Manes.S020300, Manes.S020700, Manes.S022400, Manes.S023100, Manes.S025800, Manes.S026300, Manes.S026800, Manes.S027900, Manes.S028000, Manes.S029300, Manes.S029400, Manes.S030800,
Manes.S031200, Manes.S032700, Manes.S036700, Manes.S037900, Manes.S039100, Manes.S041600, Manes.S042300, Manes.S043300, Manes.S044500, Manes.S045200, Manes.S045800, Manes.S046000, Manes.S047600, Manes.S047800, Manes.S050000, Manes.S050300, Manes.S051400, Manes.S053000, Manes.S053200, Manes.S053300, Manes.S053700, Manes.S054300, Manes.S054500, Manes.S056400, Manes.S057000,
Manes.S057500, Manes.S057700, Manes.S058100, Manes.S058200, Manes.S060600, Manes.S064100, Manes.S064600, Manes.S066400, Manes.S066600, Manes.S067800, Manes.S068400, Manes.S068500, Manes.S069500, Manes.S069600, Manes.S069700, Manes.S070400, Manes.S071400, Manes.S072000, Manes.S072200, Manes.S073000, Manes.S074300, Manes.S074700, Manes.S075400, Manes.S076100, Manes.S077400,
Manes.S077500, Manes.S078700, Manes.S079000, Manes.S079200, Manes.S080300, Manes.S080600, Manes.S080700, Manes.S084400, Manes.S084800, Manes.S085000, Manes.S085800, Manes.S086100, Manes.S086600, Manes.S089100, Manes.S089300, Manes.S089400, Manes.S090200, Manes.S092400, Manes.S093400, Manes.S093500, Manes.S094200, Manes.S094300, Manes.S094600, Manes.S095700, Manes.S099600,
Manes.S100700, Manes.S101300, Manes.S102000, Manes.S102100, Manes.S105700, Manes.S105900, Manes.S106200, Manes.S108200, Manes.S108300, Manes.S109500, Manes.S109900, Manes.S110000, Manes.S110400, Manes.S110900, Manes.S111200, Manes.S111600, Manes.S112600, Manes.S112800

Regulon: Manes.07G135300 targets
